L-leucine biosynthesis in Saccharopolyspora hirsuta

Class: Amino-acid biosynthesis. Proteins placed by automatic annotation (unreviewed entries).

Sub-pathway: L-leucine from 3-methyl-2-oxobutanoate
Step 1 of 4: 2-isopropylmalate synthase (EC 2.3.3.13). Genes: leuA (F1721_06480, A0A5M7C8I9)
  3-methyl-2-oxobutanoate + acetyl-CoA + H2O = (2S)-2-isopropylmalate + CoA + H(+) [RHEA:21524]
Step 2 of 4: 3-isopropylmalate dehydratase (EC 4.2.1.33). Genes: leuC (F1721_16720, A0A5M7BS90), leuD (F1721_16715, A0A5M7BWY3), leuC (F1721_10370, A0A5M7BZP7), leuD (F1721_10365, A0A5M7C690)
  (2R,3S)-3-isopropylmalate = (2S)-2-isopropylmalate [RHEA:32287]
Step 3 of 4: 3-isopropylmalate dehydrogenase (EC 1.1.1.85). Genes: leuB (F1721_16780, A0A5M7BQW1)
  (2R,3S)-3-isopropylmalate + NAD(+) = 4-methyl-2-oxopentanoate + CO2 + NADH [RHEA:32271]
Step 4 of 4: branched-chain-amino-acid transaminase (EC 2.6.1.42). Genes: ilvE (F1721_19120, A0A5M7BQ40)
  L-isoleucine + 2-oxoglutarate = (S)-3-methyl-2-oxopentanoate + L-glutamate [RHEA:24801]
  L-valine + 2-oxoglutarate = 3-methyl-2-oxobutanoate + L-glutamate [RHEA:24813]
  L-leucine + 2-oxoglutarate = 4-methyl-2-oxopentanoate + L-glutamate [RHEA:18321]
Step 4 of 4: branched-chain-amino-acid transaminase (EC 2.6.1.42). Genes: F1721_30005 (A0A5M7BI87)
  L-valine + 2-oxoglutarate = 3-methyl-2-oxobutanoate + L-glutamate [RHEA:24813]
  L-leucine + 2-oxoglutarate = 4-methyl-2-oxopentanoate + L-glutamate [RHEA:18321]
  L-isoleucine + 2-oxoglutarate = (S)-3-methyl-2-oxopentanoate + L-glutamate [RHEA:24801]
